Transport, Outer Membrane in Desulfovibrio vulgaris str Hildenborough
Subsystem of EMBL GEMs Desulfovibrio vulgaris str Hildenborough, a genome-scale metabolic model of Desulfovibrio vulgaris str Hildenborough. It holds 25 reactions and 9 genes.
The model file names no subsystems; reactions are grouped by the subsystem or pathway that their identifiers have in BiGG, VMH, KEGG or MetaCyc, so a group may be only a fragment of its pathway.

1. 3-methylbutanoic acid transport via diffusion (extracellular to periplasm) (3MBtex)
   3-Methylbutanoic acid [extracellular space] <-> 3-Methylbutanoic acid [periplasm]
   Genes: YP_010641.1

2. 4-hydroxybenzaldehyde transport via diffusion (extracellular to periplasm) (4HBALDtex)
   4-Hydroxybenzaldehyde [extracellular space] <-> 4-Hydroxybenzaldehyde [periplasm]
   Genes: YP_010641.1

3. 4-Hydroxybenzoate transport (extracellular) (4HBZtex)
   4-Hydroxybenzoate [extracellular space] <-> 4-Hydroxybenzoate [periplasm]
   Genes: YP_010641.1

4. Arsenate transporter (extracellular to periplasm) (ASO4tex)
   Arsenate [extracellular space] <-> Arsenate [periplasm]
   Genes: YP_010641.1

5. Butanol transport via diffusion (extracellular to periplasm) (BTOHtex)
   Butanol [extracellular space] <-> Butanol [periplasm]
   Genes: YP_010641.1

6. Benzaldehyde transport via diffusion (Extra-organism to periplasm) (BZALtex)
   Benzaldehyde [periplasm] <-> Benzaldehyde [extracellular space]
   Genes: YP_010641.1

7. Cromate transport via diffusion (extracellular to periplasm) (CRO4tex)
   Chromate [extracellular space] <-> Chromate [periplasm]
   Genes: YP_010641.1

8. Fatty acid (dodecanoate) transport via facilitated irreversible diffusion (extracellular to periplasm) (DDCAtexi)
   Dodecanoate (n-C12:0) [extracellular space] -> Dodecanoate (n-C12:0) [periplasm]
   Genes: YP_010479.1 or YP_010767.1

9. Fe-enterobactin transport via ton system (extracellular) (FEENTERtonex)
   Fe-enterobactin [extracellular space] + H+ [periplasm] -> H+ [cytosol] + Fe-enterobactin [periplasm]
   Genes: YP_011603.1 and YP_012310.1 and YP_012311.1

10. Guanine transport via diffusion (extracellular to periplasm) (GUAtex)
   Guanine [extracellular space] <-> Guanine [periplasm]
   Genes: YP_010641.1

11. Hexadecanoate transport via facilitated irreversible diffusion (extracellular to periplasm) (HDCAtexi)
   Hexadecanoate (n-C16:0) [extracellular space] -> Hexadecanoate (n-C16:0) [periplasm]
   Genes: YP_010479.1 or YP_010767.1

12. Hexadecenoate transport via facilitated irreversible diffusion (extracellular to periplasm) (HDCEAtexi)
   Hexadecenoate (n-C16:1) [extracellular space] -> Hexadecenoate (n-C16:1) [periplasm]
   Genes: YP_010479.1 or YP_010767.1

13. 4-hydroxyphenylacetate transport via diffusion (extracellular to periplasm) (HPAtex)
   4-Hydroxyphenylacetate [extracellular space] <-> 4-Hydroxyphenylacetate [periplasm]

14. KDO(2)-lipid IV A transport via vector (periplasm to extracellular) (K2L4Atex)
   KDO(2)-lipid IV(A) [periplasm] -> KDO(2)-lipid IV(A) [extracellular space]

15. Octadecanoate transport via facilitated irreversible diffusion (extracellular to periplasm) (OCDCAtexi)
   Octadecanoate (n-C18:0) [extracellular space] -> Octadecanoate (n-C18:0) [periplasm]
   Genes: YP_010479.1 or YP_010767.1

16. Octadecenoate (n-C18:1) transport via facilitated irreversible diffusion (extracellular to periplasm) (OCDCEAtexi)
   Octadecenoate (n-C18:1) [extracellular space] -> Octadecenoate (n-C18:1) [periplasm]
   Genes: YP_010479.1 or YP_010767.1

17. Oxalate:Formate antiporter (extracellular to periplasm) (OXFOtex)
   Oxalate [extracellular space] <-> Oxalate [periplasm]
   Genes: YP_010641.1

18. Propanol transport via diffusion (extracellular to periplasm) (PPOHtex)
   1-Propanol [extracellular space] <-> 1-Propanol [periplasm]
   Genes: YP_010641.1

19. Toluene  outer membrane porin transport (TOLtex)
   Toluene [extracellular space] <-> Toluene [periplasm]
   Genes: YP_010641.1

20. Tetradecanoate transport via facilitated irreversible diffusion (extracellular to periplasm) (TTDCAtexi)
   Tetradecanoate (n-C14:0) [extracellular space] -> Tetradecanoate (n-C14:0) [periplasm]
   Genes: YP_010479.1 or YP_010767.1

21. Tetradecenoate transport via facilitated irreversible diffusion (extracellular to periplasm) (TTDCEAtexi)
   Tetradecenoate (n-C14:1) [extracellular space] -> Tetradecenoate (n-C14:1) [periplasm]
   Genes: YP_010479.1 or YP_010767.1

22. Novobiocin transport via diffusion (extracellular to periplasm) (NOVBCNtex)
   Novobiocin [extracellular space] <-> Novobiocin [periplasm]
   Genes: none (spontaneous)

23. Novobiocin transport via TolC system (NOVBCNtpp)
   H+ [periplasm] + Novobiocin [periplasm] -> H+ [cytosol] + Novobiocin [extracellular space]
   Genes: YP_010234.1 and YP_012028.1 and YP_012029.1

24. Rifampin transport via diffusion (extracellular to periplasm) (RFAMPtex)
   Rifampin [extracellular space] <-> Rifampin [periplasm]
   Genes: none (spontaneous)

25. Rifampin transport via TolC system (RFAMPtpp)
   H+ [periplasm] + Rifampin [periplasm] -> H+ [cytosol] + Rifampin [extracellular space]
   Genes: YP_010234.1 and YP_012028.1 and YP_012029.1

Genes: YP_010641.1, YP_010479.1, YP_010767.1, YP_011603.1, YP_012310.1, YP_012311.1, YP_010234.1, YP_012028.1, YP_012029.1